# Thhalv10025122m.g targets

Organism: Eutrema salsugineum
Source: PlantRegMap
Method: promoter motif matches that lie in conserved elements or pass the FunTFBS conservation filter

Targets with a functional binding site (FunTFBS) (21):
Thhalv10017199m.g, Thhalv10028623m.g, Thhalv10025098m.g, Thhalv10028803m.g, Thhalv10007328m.g, Thhalv10020306m.g, Thhalv10020466m.g, Thhalv10025559m.g, Thhalv10016645m.g, Thhalv10025775m.g, Thhalv10008228m.g, Thhalv10004637m.g, Thhalv10002385m.g, Thhalv10018656m.g, Thhalv10028400m.g, Thhalv10019352m.g, Thhalv10025761m.g, Thhalv10021029m.g, Thhalv10014602m.g, Thhalv10004241m.g, Thhalv10007149m.g

Targets with a motif in a conserved element (50):
Thhalv10004810m.g, Thhalv10019012m.g, Thhalv10009681m.g, Thhalv10016651m.g, Thhalv10008408m.g, Thhalv10001914m.g, Thhalv10019262m.g, Thhalv10028789m.g, Thhalv10006090m.g, Thhalv10020907m.g, Thhalv10007356m.g, Thhalv10019944m.g, Thhalv10013774m.g, Thhalv10004869m.g, Thhalv10014541m.g, Thhalv10013407m.g, Thhalv10014568m.g, Thhalv10021729m.g, Thhalv10016594m.g, Thhalv10023333m.g, Thhalv10005051m.g, Thhalv10017655m.g, Thhalv10012480m.g, Thhalv10028698m.g, Thhalv10029473m.g,
Thhalv10014621m.g, Thhalv10016998m.g, Thhalv10006194m.g, Thhalv10028992m.g, Thhalv10012306m.g, Thhalv10016685m.g, Thhalv10014325m.g, Thhalv10013907m.g, Thhalv10018352m.g, Thhalv10007661m.g, Thhalv10013876m.g, Thhalv10019265m.g, Thhalv10007011m.g, Thhalv10027118m.g, Thhalv10022641m.g, Thhalv10024346m.g, Thhalv10011583m.g, Thhalv10016268m.g, Thhalv10010478m.g, Thhalv10028875m.g, Thhalv10005710m.g, Thhalv10016605m.g, Thhalv10025979m.g, Thhalv10021014m.g, Thhalv10022168m.g
